Aminobenzoate degradation in unclassified Selenomonadaceae (metagenomic species pangenome msp_1613)
Subsystem of Gut microbiome atlas model msp_1613, a genome-scale metabolic model of unclassified Selenomonadaceae (metagenomic species pangenome msp_1613). It holds 3 reactions.
The model file names no subsystems; reactions are grouped by the subsystem or pathway that their identifiers have in BiGG, VMH, KEGG or MetaCyc, so a group may be only a fragment of its pathway.

- H+ + 4-Hydroxybenzoate → CO2 + Phenol in the cytosol. 4-Hydroxybenzoate carboxy-lyase (EC 4.1.1.61), no gene assigned.
- NADPH + H+ + Chinone → NADP + Quinol in the cytosol. NADPH:p-benzoquinone oxidoreductase (EC 1.6.5.6, 1.6.5.2), no gene assigned.
- 2 H2O + Cyanobenzene ⇌ NH3 + Benzoate in the cytosol. Nitrile aminohydrolase (EC 3.5.5.1), no gene assigned.